Organism: Rattus norvegicus (translated from human by orthology)
Evidence: text mining, prediction, high-throughput screens or automatic expansion of pathway diagrams; not curated as such by hand

Text-mined or predicted regulation:
Transcription factors without a cited paper, each regulates transcription of [this gene product]: A0A8I5ZMQ8, Egr1 [PAZAR, DoRothEA confidence D]; Mbd2 [ReMap, DoRothEA confidence D]

Target: A6JM35
Identifier: A6JM35